Organism: Gottschalkia acidurici 9a. Proteins placed by automatic annotation (unreviewed entries).

Sub-pathway: L-seryl-tRNA(Sec) from L-serine and tRNA(Sec)
Step 1 of 1: serine--tRNA ligase (EC 6.1.1.11). Genes: serS (Curi_c00310, K0ATC0)
  tRNA(Sec) + L-serine + ATP = L-seryl-tRNA(Sec) + AMP + diphosphate + H(+) [RHEA:42580]
  tRNA(Ser) + L-serine + ATP = L-seryl-tRNA(Ser) + AMP + diphosphate + H(+) [RHEA:12292]

Sub-pathway: selenocysteinyl-tRNA(Sec) from L-seryl-tRNA(Sec) (bacterial route)
Step 1 of 1: L-seryl-tRNA(Sec) selenium transferase (EC 2.9.1.1). Genes: selA (Curi_c19700, K0B0B9)
  L-seryl-tRNA(Sec) + selenophosphate + H(+) = L-selenocysteinyl-tRNA(Sec) + phosphate [RHEA:22728]

Pathway: selenocysteinyl-tRNA(Sec) biosynthesis (aminoacyl-trna biosynthesis) in Gottschalkia acidurici 9a.
